Glyoxylate and dicarboxylate metabolism in Actinomadura rifamycini DSM 43936
Subsystem of EMBL GEMs Actinomadura rifamycini DSM 43936, a genome-scale metabolic model of Actinomadura rifamycini DSM 43936. It holds 3 reactions and 7 genes.
The model file names no subsystems; reactions are grouped by the subsystem or pathway that their identifiers have in BiGG, VMH, KEGG or MetaCyc, so a group may be only a fragment of its pathway.

1. Glycolate oxidase (GLYCTO1), EC 1.1.3.15
   Glycolate + O2 -> Glyoxylate + Hydrogen peroxide  (cytosol)
   Genes: WP_026400474.1 or WP_026405158.1 or (WP_026405550.1 and WP_026405551.1 and WP_084551153.1)

2. Glyoxylate oxidase (GLXO1)
   Glyoxylate + H2O + NAD+ -> 2 H+ + NADH + Oxalate  (cytosol)
   Genes: WP_026403004.1

3. Glycine oxidase (GLYO1), EC 1.4.3.19, 1.4.3.3
   Glycine + H2O + O2 -> Glyoxylate + Hydrogen peroxide + Ammonium  (cytosol)
   Genes: WP_051300169.1

Genes: WP_026403004.1, WP_026400474.1, WP_026405158.1, WP_026405550.1, WP_026405551.1, WP_084551153.1, WP_051300169.1